Nucleotide metabolism > purines > ribonucleotide (RN) anabolism > formylglycinamidine RN synthase
Magnolia biondii, MapMan bin assignment (PLAZA 5.0)

Identifier: 6.1.1.4
Parent bin: Nucleotide metabolism > purines > ribonucleotide (RN) anabolism

Genes assigned to this bin (1):
- MBI14_g11677_MAGBIO
